Organism: Syncephalis pseudoplumigaleata. Proteins placed by automatic annotation (unreviewed entries).

Other members. Genes: SYNPS1DRAFT_30560 (A0A4P9YV70), SYNPS1DRAFT_29965 (A0A4P9YW34), SYNPS1DRAFT_32806 (A0A4P9Z2Z0), SYNPS1DRAFT_26822 (A0A4P9Z4T6)

Pathway: protein sumoylation (protein modification) in Syncephalis pseudoplumigaleata.
